Pathway: Platinum drug resistance - Ochotona curzoniae (black-lipped pika)
KEGG pathway ocz01524
Organism: Ochotona curzoniae (black-lipped pika) (Eukaryotes > Animals > Mammals > Lagomorpha)
The steps and any description are KEGG's general ones. This genome's genes are matched to them by orthology.
Class: Human Diseases > Drug resistance: antineoplastic

Platinum-based drugs cisplatin, carboplatin and oxaliplatin are widely used in the therapy of solid malignancies, including testicular, ovarian, head and neck, colorectal, bladder and lung cancers. The mechanism of action of Platinum-based drugs involves covalent binding to purine DNA bases, which primarily leads to cellular apoptosis. Their clinical success is, however, limited due to severe side effects and intrinsic or acquired resistance to the treatment. Platinum resistance could arise from decreased drug influx, increased drug efflux, intracellular detoxification by glutathione, etc., decreased binding (e.g., due to high intracellular pH), increased DNA repair, decreased mismatch repair, defective apoptosis, and altered oncogene expression.

[Interactions and regulation (reference wiring, genes placed by orthology)]
* 121144792 [CDKN2A] inhibits MDM2.
* MDM2 inhibits TP53.
* TP53 induces expression of FAS, BAX, BAK1, PMAIP1 and BBC3 (this link is lost in the disease state).
* FASLG activates FAS.
* FAS activates FADD.
* ATM activates TP53 by phosphorylation.
* ERBB2 activates PIK3CD group (PIK3CD, PIK3CA, PIK3CB, PIK3R1, PIK3R2, 121154758 [PIK3R1_2_3]).
* ERBB2 indirectly activates MAPK3/MAPK1.
* PIK3CD group activates 121151750 [PDPK1]/121167932 [PDPK1].
* 121151750 [PDPK1]/121167932 [PDPK1] activates AKT3/AKT1/AKT2.
* AKT3/AKT1/AKT2 activates CDKN1A by phosphorylation.
* AKT3/AKT1/AKT2 inhibits BAD and CASP9 by phosphorylation.
* AKT3/AKT1/AKT2 indirectly activates BIRC3/BIRC2/XIAP.
* BIRC3/BIRC2/XIAP inhibits CASP3 and CASP9.
* CASP9 activates CASP3.
* CDKN1A inhibits CASP3 and MAP3K5.
* BAD inhibits BCL2L1 and BCL2.
* BCL2 inhibits BAX and BAK1.
* BCL2L1 inhibits BAX and BAK1.
* MAPK3/MAPK1 inhibits BAD by phosphorylation.
* 121145814 [CYC]/121147741 [CYC] binds APAF1.
* The complex of APAF1 + 121145814 [CYC]/121147741 [CYC] activates CASP9.
* PMAIP1 inhibits BCL2L1 and BCL2.
* BBC3 inhibits BCL2L1 and BCL2.

[Genes]
* PIK3CD (121161475): phosphatidylinositol 4,5-bisphosphate 3-kinase catalytic subunit delta isoform isoform X1 [K00922; EC 2.7.1.153]
* PIK3CA (121171187): phosphatidylinositol 4,5-bisphosphate 3-kinase catalytic subunit alpha isoform isoform X1 [K00922; EC 2.7.1.153]
* PIK3CB (121172364): phosphatidylinositol 4,5-bisphosphate 3-kinase catalytic subunit beta isoform [K00922; EC 2.7.1.153]
* APAF1 (121156530): apoptotic protease-activating factor [K02084]
* BAD (121150199): Bcl-2-antagonist of cell death [K02158]
* BAX (121154854): apoptosis regulator BAX [K02159]
* BCL2 (121159714): apoptosis regulator Bcl-2 isoform X1 [K02161]
* CASP3 (121146714): caspase 3 [K02187; EC 3.4.22.56]
* REV3L (121158820): DNA polymerase zeta [K02350; EC 2.7.7.7]
* FADD (121150248): FAS-associated death domain protein [K02373]
* 121154758: phosphatidylinositol 3-kinase regulatory subunit gamma isoform X1 [K02649]
* PIK3R1 (121155633): phosphatidylinositol 3-kinase regulatory subunit alpha isoform X1 [K02649]
* PIK3R2 (121163290): phosphatidylinositol 3-kinase regulatory subunit beta [K02649]
* TOP2B (121145006): DNA topoisomerase II [K03164; EC 5.6.2.2]
* TOP2A (121169917): DNA topoisomerase II [K03164; EC 5.6.2.2]
* POLH (121158606): DNA polymerase eta [K03509; EC 2.7.7.7]
* MAPK3 (121151568): (RefSeq) mitogen-activated protein kinase 3 [K04371; EC 2.7.11.24]
* MAPK1 (121171962): (RefSeq) mitogen-activated protein kinase 1 isoform X1 [K04371; EC 2.7.11.24]
* FASLG (121159285): (RefSeq) tumor necrosis factor ligand superfamily member 6 [K04389]
* FAS (121153305): (RefSeq) tumor necrosis factor receptor superfamily member 6 isoform X1 [K04390]
* CASP9 (121161516): caspase 9 [K04399; EC 3.4.22.62]
* MAP3K5 (121146116): mitogen-activated protein kinase kinase kinase 5 [K04426; EC 2.7.11.25]
* TP53 (121169772): tumor protein p53 [K04451]
* AKT3 (121148020): RAC-gamma serine/threonine-protein kinase [K04456; EC 2.7.11.1]
* AKT1 (121152823): RAC-alpha serine/threonine-protein kinase isoform X1 [K04456; EC 2.7.11.1]
* AKT2 (121153647): RAC-beta serine/threonine-protein kinase isoform X1 [K04456; EC 2.7.11.1]
* BCL2L1 (121157425): bcl-2-like protein 1 [K04570]
* XIAP (121169425): E3 ubiquitin-protein ligase XIAP [K04725; EC 2.3.2.27]
* BID (121152476): BH3 interacting domain death agonist [K04726]
* ATM (121154090): serine-protein kinase ATM [K04728; EC 2.7.11.1]
* ERBB2 (121170096): (RefSeq) receptor tyrosine-protein kinase erbB-2 isoform X1 [K05083; EC 2.7.10.1]
* 121151750: 3-phosphoinositide-dependent protein kinase 1 [K06276; EC 2.7.11.1]
* 121167932: 3-phosphoinositide-dependent protein kinase 1 isoform X1 [K06276; EC 2.7.11.1]
* 121144792: cyclin-dependent kinase inhibitor 2A [K06621]
* CDKN1A (121158527): cyclin-dependent kinase inhibitor 1 [K06625]
* MDM2 (121157644): (RefSeq) E3 ubiquitin-protein ligase Mdm2 isoform X1 [K06643; EC 2.3.2.27]
* MLH1 (121145443): DNA mismatch repair protein MLH1 [K08734]
* MSH2 (121165173): DNA mismatch repair protein MSH2 [K08735]
* MSH3 (121160211): DNA mismatch repair protein MSH3 [K08736]
* MSH6 (121165174): DNA mismatch repair protein MSH6 [K08737]
* 121145814: cytochrome c, somatic [K08738]
* 121147741: cytochrome c-like [K08738]
* PMAIP1 (121159706): phorbol-12-myristate-13-acetate-induced protein 1 [K10131]
* BBC3 (121154827): Bcl-2-binding component 3 [K10132]
* XPA (121172531): DNA-repair protein complementing XP-A cells [K10847]
* BAK1 (121158492): Bcl-2 homologous antagonist/killer [K14021]
* SLC31A1 (121144584): solute carrier family 31 (copper transporter), member 1 [K14686]
* BIRC3 (121154069): baculoviral IAP repeat-containing protein 2/3 [K16060]
* BIRC2 (121154070): baculoviral IAP repeat-containing protein 2/3 [K16060]
* ATP7B (121163544): P-type Cu+ transporter [K17686; EC 7.2.2.8]
* 121168038: P-type Cu+ transporter [K17686; EC 7.2.2.8]
* ATP7A (121169424): P-type Cu+ transporter [K17686; EC 7.2.2.8]
* GSTP1 (121150042): glutathione S-transferase P [K23790; EC 2.5.1.18]
